Fatty acid beta-oxidation in Arenibacter aquaticus

Class: Lipid metabolism. Proteins placed by automatic annotation (unreviewed entries).

Member: 3-hydroxyacyl-CoA dehydrogenase (EC 1.1.1.35). Genes: EHW67_18070 (A0A430JZ56)
  a (3S)-3-hydroxyacyl-CoA + NAD(+) = a 3-oxoacyl-CoA + NADH + H(+) [RHEA:22432]
